A KEGG organism pathway
Organism: Brevibacillus laterosporus (Prokaryotes > Bacteria > Bacilli > Brevibacillus)
Derived from the reference map by orthology, which does not show that the pathway is active here.

Reaction sequence 1
(1) Acetyl-CoA + Oxaloacetate <=> Citrate. Citrate + CoA <=> Acetyl-CoA + H2O + Oxaloacetate (R00351, EC 2.3.3.1, 2.3.3.5). Catalysed by citrate synthase: BRLA_c002690, BRLA_c003840; 2-methylcitrate synthase: BRLA_c009150.
(2) Citrate <=> cis-Aconitate. Citrate <=> cis-Aconitate + H2O (R01325, EC 4.2.1.3). Catalysed by aconitate hydratase A / 2-methylisocitrate dehydratase: BRLA_c039380.
(3) cis-Aconitate <=> Isocitrate. Isocitrate <=> cis-Aconitate + H2O (R01900, EC 4.2.1.3). Catalysed by aconitate hydratase A / 2-methylisocitrate dehydratase: BRLA_c039380.
(4) Isocitrate => Glyoxylate. Isocitrate <=> Succinate + Glyoxylate (R00479, EC 4.1.3.1). Catalysed by isocitrate/methylisocitrate lyase: BRLA_c000340.
(5) Acetyl-CoA + Glyoxylate <=> (S)-Malate. (S)-Malate + CoA <=> Acetyl-CoA + H2O + Glyoxylate (R00472, EC 2.3.3.9). Catalysed by malate synthase: BRLA_c000330.
(6) (S)-Malate <=> Oxaloacetate. (S)-Malate + NAD+ <=> Oxaloacetate + NADH + H+ (R00342, EC 1.1.1.37). Catalysed by malate dehydrogenase: BRLA_c009170.

Further reactions
* Acetyl-CoA => Acetoacetyl-CoA. 2 Acetyl-CoA <=> CoA + Acetoacetyl-CoA (R00238, EC 2.3.1.9). Catalysed by acetyl-CoA C-acetyltransferase: BRLA_c011570, BRLA_c044410, BRLA_c044730.
* (R)-3-Hydroxybutanoyl-CoA => Crotonoyl-CoA. (R)-3-Hydroxybutanoyl-CoA <=> Crotonoyl-CoA + H2O (R03027, EC 4.2.1.55). Catalysed by 3-hydroxybutyryl-CoA dehydratase: BRLA_c026570, BRLA_c036240.
* Propanoyl-CoA => (S)-Methylmalonyl-CoA. ATP + Propanoyl-CoA + HCO3- <=> ADP + Orthophosphate + (S)-Methylmalonyl-CoA (R01859, EC 6.4.1.3). Catalysed by propionyl-CoA carboxylase beta subunit: BRLA_c017300.
* (R)-Methylmalonyl-CoA <=> Succinyl-CoA (R00833, EC 5.4.99.2). Catalysed by methylmalonyl-CoA mutase, N-terminal domain: BRLA_c017280; methylmalonyl-CoA mutase, C-terminal domain: BRLA_c017290.
* 2-Phosphoglycolate => Glycolate. 2-Phosphoglycolate + H2O <=> Glycolate + Orthophosphate (R01334, EC 3.1.3.18). Catalysed by phosphoglycolate phosphatase: BRLA_c001420.
* Hydrogen peroxide => Oxygen. 2 Hydrogen peroxide <=> Oxygen + 2 H2O (R00009, EC 1.11.1.6). Catalysed by catalase: BRLA_c045050.
* Glyoxylate + L-Glutamate => 2-Oxoglutarate + Glycine. Glycine + 2-Oxoglutarate <=> Glyoxylate + L-Glutamate (R00372, EC 2.6.1.44). Catalysed by alanine-glyoxylate transaminase / (R)-3-amino-2-methylpropionate-pyruvate transaminase: BRLA_c010740.
* Glyoxylate => Glycine. L-Alanine + Glyoxylate <=> Pyruvate + Glycine (R00369, EC 2.6.1.44). Catalysed by alanine-glyoxylate transaminase / (R)-3-amino-2-methylpropionate-pyruvate transaminase: BRLA_c010740.
* Glycine => L-Serine. 5,10-Methylenetetrahydrofolate + Glycine + H2O <=> Tetrahydrofolate + L-Serine (R00945, EC 2.1.2.1). Catalysed by glycine hydroxymethyltransferase: BRLA_c044450.
* Hydroxypyruvate => D-Glycerate. D-Glycerate + NAD+ <=> Hydroxypyruvate + NADH + H+ (R01388, EC 1.1.1.26). Catalysed by glyoxylate reductase: BRLA_c040950.
* Glycine => Ammonia. Glycine + Tetrahydrofolate + NAD+ <=> 5,10-Methylenetetrahydrofolate + Ammonia + CO2 + NADH + H+ (R01221, EC 1.4.1.27). Catalysed by glycine cleavage system P protein (glycine dehydrogenase) subunit 1: BRLA_c016000; glycine cleavage system P protein (glycine dehydrogenase) subunit 2: BRLA_c016010; dihydrolipoyl dehydrogenase: BRLA_c017230, BRLA_c019060, BRLA_c029030; glycine cleavage system T protein (aminomethyltransferase): BRLA_c015990; glycine cleavage system H protein: gcvH (BRLA_c041690).
* Oxalate => Formate. Oxalate <=> Formate + CO2 (R00522, EC 4.1.1.2). Catalysed by oxalate decarboxylase: oxdD (BRLA_c037170).
* Formate <=> CO2. Formate + NAD+ <=> H+ + CO2 + NADH (R00519, EC 1.17.1.9). Catalysed by formate dehydrogenase major subunit: BRLA_c025610.
* Glycolate <=> Glyoxylate. Glycolate + NAD+ <=> Glyoxylate + NADH + H+ (R00717, EC 1.1.1.26). Catalysed by glyoxylate reductase: BRLA_c040950.
* L-Glutamate => L-Glutamine. ATP + L-Glutamate + Ammonia <=> ADP + Orthophosphate + L-Glutamine (R00253, EC 6.3.1.2). Catalysed by glutamine synthetase: BRLA_c030610.
* D-Glycerate => 2-Phospho-D-glycerate. D-Glycerate + ATP <=> 2-Phospho-D-glycerate + ADP (R08572, EC 2.7.1.165). Catalysed by glycerate 2-kinase: BRLA_c038120.
* Acetate => Acetyl-CoA. ATP + Acetate + CoA <=> AMP + Diphosphate + Acetyl-CoA (R00235, EC 6.2.1.1). Catalysed by acetyl-CoA synthetase: BRLA_c014660, BRLA_c027700.
* N-Formylderivatives => Formate. 10-Formyltetrahydrofolate + H2O <=> Formate + Tetrahydrofolate (R00944, EC 3.5.1.10). Catalysed by formyltetrahydrofolate deformylase: BRLA_c042330.

Name of this pathway: Glyoxylate and dicarboxylate metabolism - Brevibacillus laterosporus
KEGG pathway blr00630
Class: Metabolism > Carbohydrate metabolism

Modules complete in this genome
* Glyoxylate cycle (M00012)
* Glycine cleavage system (M00621)
